Nitrotoluene degradation in unclassified Muribaculaceae (metagenomic species pangenome msp_0531)
Subsystem of Gut microbiome atlas model msp_0531, a genome-scale metabolic model of unclassified Muribaculaceae (metagenomic species pangenome msp_0531). It holds 3 reactions.
The model file names no subsystems; reactions are grouped by the subsystem or pathway that their identifiers have in BiGG, VMH, KEGG or MetaCyc, so a group may be only a fragment of its pathway.

- 2 NADPH + 2 H+ + Trinitrotoluene → H2O + 2 NADP + 4-Hydroxylamino-2,6-dinitrotoluene in the cytosol. rxn07804 (EC 1.-.-.-), no gene assigned.
- 2 NADH + 2 H+ + Trinitrotoluene → H2O + 2 NAD + 4-Hydroxylamino-2,6-dinitrotoluene in the cytosol. rxn07807 (EC 1.-.-.-), no gene assigned.
- 2 NADH + 2 H+ + Trinitrotoluene ⇌ H2O + 2 NAD + 2-Hydroxylamino-4,6-dinitrotoluene in the cytosol. rxn07832 (EC 1.-.-.-), no gene assigned.